AGORA2 Candidatus Soleaferrea massiliensis AP7: Peptide metabolism
Organism: Candidatus Soleaferrea massiliensis AP7
18 reactions and 2 genes.

reaction | equation | compartment | EC | gene rule | PMID
Hydrolysis of L-alanyl-L-aspartate | L-alanyl-L-aspartate + H2O <=> L-alanine + L-aspartate | cytosol | 3.4.11.23 | BN348_RS10915 or BN348_RS08620 | -
Hydrolysis of L-alanyl-L-glutamine | L-alanyl-L-glutamine + H2O <=> L-alanine + L-glutamine | cytosol | 3.4.11.23 | BN348_RS10915 or BN348_RS08620 | -
Hydrolysis of L-alanyl-L-glutamate | L-alanyl-L-glutamate + H2O <=> L-alanine + L-glutamate | cytosol | 3.4.11.23 | BN348_RS10915 or BN348_RS08620 | -
Hydrolysis of L-alanylglycine | L-alanylglycine + H2O <=> L-alanine + Glycine | cytosol | 3.4.11.23 | BN348_RS10915 or BN348_RS08620 | -
Hydrolysis of L-alanyl-L-histidine | L-alanyl-L-histidine + H2O <=> L-alanine + L-histidine | cytosol | 3.4.11.23 | BN348_RS10915 or BN348_RS08620 | -
Hydrolysis of L-alanyl-L-leucine | L-alanyl-L-leucine + H2O <=> L-alanine + L-leucine | cytosol | 3.4.11.23 | BN348_RS10915 or BN348_RS08620 | -
Hydrolysis of L-alanyl-L-threonine | L-alanyl-L-threonine + H2O <=> L-alanine + L-threonine | cytosol | 3.4.11.23 | BN348_RS10915 or BN348_RS08620 | -
Hydrolysis of L-methionyl-L-alanine | H2O + L-methionyl-L-alanine <=> L-alanine + L-methionine | cytosol | 3.4.11.23 | BN348_RS10915 or BN348_RS08620 | -
Hydrolysis of Glycyl-L-methionine | Glycyl-L-methionine + H2O <=> Glycine + L-methionine | cytosol | 3.4.11.23 | BN348_RS10915 or BN348_RS08620 | -
Hydrolysis of Glycyl-L-asparagine | Glycyl-L-asparagine + H2O <=> L-asparagine + Glycine | cytosol | 3.4.11.23 | BN348_RS10915 or BN348_RS08620 | -
Hydrolysis of Glycyl-L-aspartate | Glycyl-L-aspartate + H2O <=> L-aspartate + Glycine | cytosol | 3.4.11.23 | BN348_RS10915 or BN348_RS08620 | -
Hydrolysis of Glycyl-L-glutamine | Glycyl-L-glutamine + H2O <=> L-glutamine + Glycine | cytosol | 3.4.11.23 | BN348_RS10915 or BN348_RS08620 | -
Hydrolysis of Glycyl-L-glutamate | Glycyl-L-glutamate + H2O <=> L-glutamate + Glycine | cytosol | 3.4.11.23 | BN348_RS10915 or BN348_RS08620 | -
Hydrolysis of Glycylleucine | Glycylleucine + H2O <=> Glycine + L-leucine | cytosol | 3.4.11.2 | BN348_RS10915 or BN348_RS08620 | -
Hydrolysis of Glycylphenylalanine | Glycylphenylalanine + H2O <=> Glycine + L-phenylalanine | cytosol | 3.4.11.2 | BN348_RS10915 or BN348_RS08620 | -
Hydrolysis of Prolylglycine | Glycylproline + H2O <=> Glycine + L-proline | cytosol | 3.4.13.18 | BN348_RS10915 or BN348_RS08620 | -
Hydrolysis of Glycyl-L-tyrosine | Glycyl-L-tyrosine + H2O <=> Glycine + L-tyrosine | cytosol | 3.4.11.23 | BN348_RS10915 or BN348_RS08620 | -
Gly-Cys aminopeptidase | Gly-Cys + H2O => L-cysteine + Glycine | cytosol | - | BN348_RS10915 or BN348_RS08620 | -

Genes: BN348_RS10915, BN348_RS08620